# Protein biosynthesis > ribosome biogenesis > rRNA biosynthesis > post-transcriptional rRNA modification > methylation > C/D small nucleolar ribonucleoprotein (snoRNP) rRNA methylation complex > snoRNP scaffold component Nop58

Organism: Marchantia polymorpha
Source: MapMan bin assignment (PLAZA 5.0)

Genes assigned to this bin (1):
- Mapoly0028s0114

Identifier: 17.1.1.2.1.5.3
Parent bin: Protein biosynthesis > ribosome biogenesis > rRNA biosynthesis > post-transcriptional rRNA modification > methylation > C/D small nucleolar ribonucleoprotein (snoRNP) rRNA methylation complex
